Pathway: Glutathione metabolism - Colletotrichum higginsianum
KEGG pathway chig00480
Organism: Colletotrichum higginsianum (Eukaryotes > Fungi > Ascomycetes > Sordariomycetes)
Genes are placed on KEGG's reference pathway by orthology. The organism may not use every step.
Class: Metabolism > Metabolism of other amino acids

[Glutathione biosynthesis, glutamate => glutathione (module M00118, complete in this genome)]
1. L-Glutamate => gamma-L-Glutamyl-L-cysteine. ATP + L-Glutamate + L-Cysteine <=> ADP + Orthophosphate + gamma-L-Glutamyl-L-cysteine (R00894, EC 6.3.2.2). Catalysed by glutamate---cysteine ligase catalytic subunit: CH63R_09188; glutamate---cysteine ligase regulatory subunit: CH63R_09324.
2. gamma-L-Glutamyl-L-cysteine => Glutathione. ATP + gamma-L-Glutamyl-L-cysteine + Glycine <=> ADP + Orthophosphate + Glutathione (R00497, EC 6.3.2.3). Catalysed by glutathione synthase: CH63R_02665.

[Further reactions]
5-Oxoproline => L-Glutamate. ATP + 5-Oxoproline + 2 H2O <=> ADP + Orthophosphate + L-Glutamate (R00251, EC 3.5.2.9). Catalysed by 5-oxoprolinase (ATP-hydrolysing): CH63R_06513, CH63R_08883, CH63R_10331, CH63R_12507.
NADPH + Glutathione disulfide => NADP+ + Glutathione. 2 Glutathione + NADP+ <=> Glutathione disulfide + NADPH + H+ (R00115, EC 1.8.1.7). Catalysed by glutathione reductase (NADPH): CH63R_10408.
Glutathione => Cys-Gly + L-Glutamate. Glutathione + H2O <=> Cys-Gly + L-Glutamate (R00494, EC 3.4.19.13). Catalysed by gamma-glutamyltranspeptidase / glutathione hydrolase: CH63R_08245, CH63R_08869, CH63R_10055.
Cys-Gly => Glycine + L-Cysteine. Cys-Gly + H2O <=> L-Cysteine + Glycine (R00899, EC 3.4.13.-). Catalysed by Cys-Gly metallodipeptidase DUG1: CH63R_08619, CH63R_09202.
Glutathione + L-Amino acid => (5-L-Glutamyl)-L-amino acid + Cys-Gly. Glutathione + L-Amino acid <=> Cys-Gly + (5-L-Glutamyl)-L-amino acid (R01262, EC 2.3.2.2). Catalysed by gamma-glutamyltranspeptidase / glutathione hydrolase: CH63R_08245, CH63R_08869, CH63R_10055.
RX + Glutathione => R-S-Glutathione. RX + Glutathione <=> Halide + R-S-Glutathione (R03522, EC 2.5.1.18). Catalysed by glutathione S-transferase: CH63R_02078, CH63R_02980, CH63R_03531, CH63R_03981, CH63R_04612, CH63R_05269, CH63R_05742, CH63R_06487, CH63R_08573, CH63R_10530, CH63R_12549, CH63R_12961, CH63R_13044.
R-S-Glutathione => R-S-Cysteinylglycine + L-Glutamate. R-S-Glutathione + H2O <=> R-S-Cysteinylglycine + L-Glutamate (R03916, EC 2.3.2.2). Catalysed by gamma-glutamyltranspeptidase / glutathione hydrolase: CH63R_08245, CH63R_08869, CH63R_10055.
R-S-Cysteinylglycine => S-Substituted L-cysteine + Glycine. R-S-Cysteinylglycine + H2O <=> S-Substituted L-cysteine + Glycine (R04951, EC 3.4.13.-). Catalysed by Cys-Gly metallodipeptidase DUG1: CH63R_08619, CH63R_09202.
Glutathione <=> Cys-Gly + 5-Oxoproline (R11861, EC 4.3.2.7). Catalysed by glutathione-specific gamma-glutamylcyclotransferase: CH63R_11708.
Glutathione => Glutathione disulfide. 2 Glutathione + ROOH <=> Glutathione disulfide + H2O + ROH (R12578, EC 1.11.1.27). Catalysed by glutaredoxin/glutathione-dependent peroxiredoxin: CH63R_06338.
Tryparedoxin => Tryparedoxin disulfide. 2'-Deoxyribonucleoside diphosphate + Tryparedoxin disulfide + H2O <=> Ribonucleoside diphosphate + Tryparedoxin (R08363, EC 1.17.4.1). Catalysed by ribonucleoside-diphosphate reductase subunit M1: CH63R_12886; ribonucleoside-diphosphate reductase subunit M2: CH63R_02547.
Trypanothione => Trypanothione disulfide. 2'-Deoxyribonucleoside diphosphate + Trypanothione disulfide + H2O <=> Ribonucleoside diphosphate + Trypanothione (R08364, EC 1.17.4.1). Catalysed by ribonucleoside-diphosphate reductase subunit M1: CH63R_12886; ribonucleoside-diphosphate reductase subunit M2: CH63R_02547.
NADP+ => NADPH. Isocitrate + NADP+ <=> 2-Oxoglutarate + CO2 + NADPH + H+ (R00267, EC 1.1.1.42). Catalysed by isocitrate dehydrogenase: CH63R_09103.
NADP+ => NADPH. 6-Phospho-D-gluconate + NADP+ <=> D-Ribulose 5-phosphate + CO2 + NADPH + H+ (R01528, EC 1.1.1.44). Catalysed by 6-phosphogluconate dehydrogenase: CH63R_00586.
L-Ornithine => Putrescine. L-Ornithine <=> Putrescine + CO2 (R00670, EC 4.1.1.17). Catalysed by ornithine decarboxylase: CH63R_04060.
Putrescine => Spermidine. S-Adenosylmethioninamine + Putrescine <=> 5'-Methylthioadenosine + Spermidine (R01920, EC 2.5.1.16). Catalysed by spermidine synthase: CH63R_08898.
Cadaverine => Aminopropylcadaverine. S-Adenosylmethioninamine + Cadaverine <=> 5'-Methylthioadenosine + Aminopropylcadaverine (R08359, EC 2.5.1.16). Catalysed by spermidine synthase: CH63R_08898.

[Compounds on the reference map, across all species]
NADPH; NADP+; Acetyl-CoA; L-Glutamate; Glycine; Glutathione; Ascorbate; L-Ornithine; L-Cysteine; Glutathione disulfide; Putrescine; L-Amino acid; Spermidine; gamma-L-Glutamyl-L-cysteine; Spermine; RX; Cys-Gly; Cadaverine; 5-Oxoproline; Trypanothione; R-S-Glutathione; Trypanothione disulfide; Bis-gamma-glutamylcystine; (5-L-Glutamyl)-L-amino acid; Dehydroascorbate; S-Substituted L-cysteine; S-Substituted N-acetyl-L-cysteine; R-S-Cysteinylglycine; Glutathionylspermidine; Glutathionylspermine; Bis(glutathionyl)spermine; Bis(glutathionyl)spermine disulfide; Aminopropylcadaverine; Glutathionylaminopropylcadaverine; Homotrypanothione; Homotrypanothione disulfide; Tryparedoxin; Tryparedoxin disulfide

[Modules complete in this genome]
Glutathione biosynthesis, glutamate => glutathione (M00118)

[Related pathways]
Arginine biosynthesis; Alanine, aspartate and glutamate metabolism; Cysteine and methionine metabolism; Taurine and hypotaurine metabolism; Cyanoamino acid metabolism
